A KEGG organism pathway
Organism: Theileria parva (Eukaryotes > Protists > Alveolates > Apicomplexans)
The steps and any description are KEGG's general ones. This genome's genes are matched to them by orthology.

Reactions
* myo-Inositol + CDP-diacylglycerol => 1-Phosphatidyl-D-myo-inositol. CDP-diacylglycerol + myo-Inositol <=> CMP + 1-Phosphatidyl-D-myo-inositol (R01802, EC 2.7.8.11). Catalysed by CDP-diacylglycerol--inositol 3-phosphatidyltransferase: TP02_0830.
* 1-Phosphatidyl-D-myo-inositol => 1,2-Diacyl-sn-glycerol + Inositol 1-phosphate. 1-Phosphatidyl-D-myo-inositol + H2O <=> Inositol 1-phosphate + 1,2-Diacyl-sn-glycerol (R03332, EC 3.1.4.11). Catalysed by phosphatidylinositol phospholipase C, delta: TP01_0775.
* Phosphatidate => CDP-diacylglycerol. CTP + Phosphatidate <=> Diphosphate + CDP-diacylglycerol (R01799, EC 2.7.7.41). Catalysed by phosphatidate cytidylyltransferase: TP04_0048.
* 1-Phosphatidyl-D-myo-inositol => 1-Phosphatidyl-1D-myo-inositol 4-phosphate. ATP + 1-Phosphatidyl-D-myo-inositol <=> ADP + 1-Phosphatidyl-1D-myo-inositol 4-phosphate (R03361, EC 2.7.1.67). Catalysed by phosphatidylinositol 4-kinase A: TP04_0387; phosphatidylinositol 4-kinase B: TP01_0820.
* 1-Phosphatidyl-1D-myo-inositol 4-phosphate => 1-Phosphatidyl-D-myo-inositol 4,5-bisphosphate. ATP + 1-Phosphatidyl-1D-myo-inositol 4-phosphate <=> ADP + 1-Phosphatidyl-D-myo-inositol 4,5-bisphosphate (R03469, EC 2.7.1.68). Catalysed by 1-phosphatidylinositol-4-phosphate 5-kinase: TP02_0200, TP02_0054.
* 1-Phosphatidyl-D-myo-inositol 4,5-bisphosphate => D-myo-Inositol 1,4,5-trisphosphate + 1,2-Diacyl-sn-glycerol. 1-Phosphatidyl-D-myo-inositol 4,5-bisphosphate + H2O <=> D-myo-Inositol 1,4,5-trisphosphate + 1,2-Diacyl-sn-glycerol (R03435, EC 3.1.4.11). Catalysed by phosphatidylinositol phospholipase C, delta: TP01_0775.
* 1-Phosphatidyl-D-myo-inositol 4,5-bisphosphate => 1-Phosphatidyl-1D-myo-inositol 4-phosphate. 1-Phosphatidyl-D-myo-inositol 4,5-bisphosphate + H2O <=> 1-Phosphatidyl-1D-myo-inositol 4-phosphate + Orthophosphate (R04404, EC 3.1.3.36). Catalysed by synaptojanin: TP01_1149.
* Phosphatidylinositol-3,4,5-trisphosphate => 1-Phosphatidyl-1D-myo-inositol 3,4-bisphosphate. Phosphatidylinositol-3,4,5-trisphosphate + H2O <=> 1-Phosphatidyl-1D-myo-inositol 3,4-bisphosphate + Orthophosphate (R09827, EC 3.1.3.36). Catalysed by synaptojanin: TP01_1149.
* 1-Phosphatidyl-1D-myo-inositol 4-phosphate => 1,2-Diacyl-sn-glycerol + 1D-myo-Inositol 1,4-bisphosphate. 1-Phosphatidyl-1D-myo-inositol 4-phosphate + H2O <=> 1D-myo-Inositol 1,4-bisphosphate + 1,2-Diacyl-sn-glycerol (R10952, EC 3.1.4.11). Catalysed by phosphatidylinositol phospholipase C, delta: TP01_0775.

Other genes on the map
* TP02_0717: calmodulin [K02183]

Name of this pathway: Phosphatidylinositol signaling system - Theileria parva
KEGG pathway tpv04070
Class: Environmental Information Processing > Signal transduction
